Organism: Candidatus Nitrospira inopinata. Proteins placed by automatic annotation (unreviewed entries).

Member: dTDP-4-dehydrorhamnose 3,5-epimerase (EC 5.1.3.13). Genes: NITINOP_2255 (A0A0S4KXM3), rmlC (NITINOP_3110, A0A0S4L240)
  dTDP-4-dehydro-6-deoxy-alpha-D-glucose = dTDP-4-dehydro-beta-L-rhamnose [RHEA:16969]
Member: dTDP-4-dehydrorhamnose reductase (EC 1.1.1.133). Genes: rfbD (NITINOP_3083, A0A0S4KUI3)
  dTDP-beta-L-rhamnose + NADP(+) = dTDP-4-dehydro-beta-L-rhamnose + NADPH + H(+) [RHEA:21796]

Pathway: dTDP-L-rhamnose biosynthesis (carbohydrate biosynthesis) in Candidatus Nitrospira inopinata.
